A KEGG organism pathway
Organism: Oceanobacillus jeddahense (Prokaryotes > Bacteria > Bacilli > Oceanobacillus)
Derived from the reference map by orthology, which does not show that the pathway is active here.
Only part of this genome's gene assignments is listed here.

[Reactions]
(2S)-3-Sulfolactaldehyde => (S)-3-Sulfolactate. (2S)-3-Sulfolactaldehyde + NADP+ + H2O <=> (S)-3-Sulfolactate + NADPH + H+ (R11678, EC 1.2.1.97). Catalysed by 3-sulfolactaldehyde dehydrogenase: NP439_23040.
Links (2S)-3-Sulfolactaldehyde and (S)-3-Sulfolactate. (2S)-3-Sulfolactaldehyde + NAD+ + H2O <=> (S)-3-Sulfolactate + NADH + H+ (R11677, EC 1.2.1.97). Catalysed by 3-sulfolactaldehyde dehydrogenase: NP439_23040.
(2R)-3-Sulfolactate <=> 3-Sulfopyruvate. (2R)-3-Sulfolactate + NAD+ <=> 3-Sulfopyruvate + NADH + H+ (R07136, EC 1.1.1.37). Catalysed by malate dehydrogenase: mdh (NP439_03840), mdh (NP439_16875).

Name of this pathway: Sulfoquinovose metabolism - Oceanobacillus jeddahense
KEGG pathway ojd00566
